C5-Branched dibasic acid metabolism - Oceanidesulfovibrio marinus
KEGG pathway dms00660
Organism: Oceanidesulfovibrio marinus (Prokaryotes > Bacteria > Thermodesulfobacteriota > Oceanidesulfovibrio)
Genes are placed on KEGG's reference pathway by orthology. The organism may not use every step.
Class: Metabolism > Carbohydrate metabolism

## Isoleucine biosynthesis, pyruvate => 2-oxobutanoate (module M00535, partly present)
1) Pyruvate => (R)-2-Methylmalate. Reaction R07399. No gene is listed for this step.
2) (R)-2-Methylmalate <=> 2-Methylmaleate. (R)-2-Methylmalate <=> 2-Methylmaleate + H2O (R03896, EC 4.2.1.35). Catalysed by 3-isopropylmalate/(R)-2-methylmalate dehydratase large subunit: leuC (E8L03_17370); 3-isopropylmalate/(R)-2-methylmalate dehydratase small subunit: E8L03_17375.
3) 2-Methylmaleate <=> D-erythro-3-Methylmalate. 2-Methylmaleate + H2O <=> D-erythro-3-Methylmalate (R03898, EC 4.2.1.35). Catalysed by 3-isopropylmalate/(R)-2-methylmalate dehydratase large subunit: leuC; 3-isopropylmalate/(R)-2-methylmalate dehydratase small subunit: E8L03_17375.
4) D-erythro-3-Methylmalate <=> 2-Oxobutanoate. 2-Oxobutanoate + CO2 + NADH + H+ <=> D-erythro-3-Methylmalate + NAD+ (R00994, EC 1.1.1.85). Catalysed by 3-isopropylmalate dehydrogenase: leuB (E8L03_17385).

## Further reactions
Pyruvate => (S)-2-Acetolactate. (S)-2-Acetolactate + CO2 <=> 2 Pyruvate (R00226, EC 2.2.1.6). Catalysed by acetolactate synthase I/II/III large subunit: ilvB (E8L03_02640), ilvB (E8L03_09355); acetolactate synthase I/III small subunit: ilvN (E8L03_02645).
(S)-2-Acetolactate => (R)-Acetoin. (S)-2-Acetolactate <=> (R)-Acetoin + CO2 (R02948, EC 4.1.1.5). Catalysed by acetolactate decarboxylase: budA (E8L03_05160).
Itaconate <=> Itaconyl-CoA. ATP + Itaconate + CoA <=> ADP + Orthophosphate + Itaconyl-CoA (R02404, EC 6.2.1.5). Catalysed by succinyl-CoA synthetase alpha subunit: sucD (E8L03_02020), E8L03_13230; succinyl-CoA synthetase beta subunit: E8L03_13225.
